Chorismate biosynthesis in Rubritalea squalenifaciens DSM 18772

Class: Metabolic intermediate biosynthesis. Proteins placed by automatic annotation (unreviewed entries).

Sub-pathway: chorismate from D-erythrose 4-phosphate and phosphoenolpyruvate
Step 1 of 7: 3-deoxy-7-phosphoheptulonate synthase (EC 2.5.1.54). Genes: SAMN02745181_1240 (A0A1M6GR98), SAMN02745181_2636 (A0A1M6M7K1), SAMN02745181_3410 (A0A1M6QIC9)
  D-erythrose 4-phosphate + phosphoenolpyruvate + H2O = 7-phospho-2-dehydro-3-deoxy-D-arabino-heptonate + phosphate [RHEA:14717]
Step 2 of 7: 3-dehydroquinate synthase (EC 4.2.3.4). Genes: aroB (SAMN02745181_2448, A0A1M6LMY9)
  7-phospho-2-dehydro-3-deoxy-D-arabino-heptonate = 3-dehydroquinate + phosphate [RHEA:21968]
Step 4 of 7: shikimate dehydrogenase (NADP(+)) (EC 1.1.1.25). Genes: aroE (SAMN02745181_1126, A0A1M6EU67)
  shikimate + NADP(+) = 3-dehydroshikimate + NADPH + H(+) [RHEA:17737]
Step 5 of 7: shikimate kinase (EC 2.7.1.71). Genes: aroK (SAMN02745181_1074, A0A1M6EN56)
  shikimate + ATP = 3-phosphoshikimate + ADP + H(+) [RHEA:13121]
Step 6 of 7: 3-phosphoshikimate 1-carboxyvinyltransferase (EC 2.5.1.19). Genes: aroA (SAMN02745181_3661, A0A1M6RQX5)
  3-phosphoshikimate + phosphoenolpyruvate = 5-O-(1-carboxyvinyl)-3-phosphoshikimate + phosphate [RHEA:21256]
Step 7 of 7: chorismate synthase (EC 4.2.3.5). Genes: aroC (SAMN02745181_3523, A0A1M6R1K4)
  5-O-(1-carboxyvinyl)-3-phosphoshikimate = chorismate + phosphate [RHEA:21020]
